# Cytoskeleton organisation > microtubular network > microtubule dynamics > cortical microtubule organisation > Exocyst complex recruiting factor (VETH)

Organism: Physcomitrium patens
Source: MapMan bin assignment (MapMan store resource 542)

Genes assigned to this bin (4):
pp3c15_20060v3.1 pp3c20_4230v3.1 pp3c23_18780v3.1 pp3c24_19890v3.1

Identifier: 20.1.5.5.1
Parent bin: Cytoskeleton organisation > microtubular network > microtubule dynamics > cortical microtubule organisation
